Sulfate assimilation in Polioptila caerulea

Class: Sulfur metabolism. Proteins placed by automatic annotation (unreviewed entries).

Other members. Genes: Papss1 (POLCAE_R09916, A0A7K5DYV9)
